Organism: Haloarcula taiwanensis. Proteins placed by automatic annotation (unreviewed entries).

Sub-pathway: 5-phospho-alpha-D-ribose 1-diphosphate from D-ribose 5-phosphate (route I)
Step 1 of 1: ribose-phosphate diphosphokinase (EC 2.7.6.1). Genes: prs (BVU17_14820, A0A2H5A1W6)
  D-ribose 5-phosphate + ATP = 5-phospho-alpha-D-ribose 1-diphosphate + AMP + H(+) [RHEA:15609]

Pathway: 5-phospho-alpha-D-ribose 1-diphosphate biosynthesis (metabolic intermediate biosynthesis) in Haloarcula taiwanensis.
